Organism: Vibrio furnissii. Proteins placed by automatic annotation (unreviewed entries).

Sub-pathway: XMP from IMP
Step 1 of 1: IMP dehydrogenase (EC 1.1.1.205). Genes: guaB (AMR76_09980, A0A0Q2N3C9)
  IMP + NAD(+) + H2O = XMP + NADH + H(+) [RHEA:11708]

Pathway: XMP biosynthesis via de novo pathway (purine metabolism) in Vibrio furnissii.
